A KEGG organism pathway
Organism: Streptococcus troglodytae (Prokaryotes > Bacteria > Bacilli > Streptococcus)
The steps and any description are KEGG's general ones. This genome's genes are matched to them by orthology.

## Reactions
Nicotinate D-ribonucleotide <=> Deamino-NAD+. ATP + Nicotinate D-ribonucleotide <=> Diphosphate + Deamino-NAD+ (R03005, EC 2.7.7.18). Catalysed by nicotinate-nucleotide adenylyltransferase: nadD (SRT_03400).
Deamino-NAD+ => NAD+. ATP + Deamino-NAD+ + Ammonia <=> AMP + Diphosphate + NAD+ (R00189, EC 6.3.1.5). Catalysed by NAD+ synthase: nadE (SRT_16510).
Succinate semialdehyde => Succinate. Succinate semialdehyde + NAD+ + H2O <=> Succinate + NADH + H+ (R00713, EC 1.2.1.16). Catalysed by succinate-semialdehyde dehydrogenase / glutarate-semialdehyde dehydrogenase: SRT_20460.
Succinate semialdehyde => Succinate. Succinate semialdehyde + NADP+ + H2O <=> Succinate + NADPH + H+ (R00714, EC 1.2.1.16, 1.2.1.79). Catalysed by succinate-semialdehyde dehydrogenase / glutarate-semialdehyde dehydrogenase: SRT_20460.
Nicotinate D-ribonucleotide <=> Nicotinate. Nicotinate D-ribonucleotide + Diphosphate + ADP + Orthophosphate <=> Nicotinate + 5-Phospho-alpha-D-ribose 1-diphosphate + ATP + H2O + H+ (R01724, EC 6.3.4.21). Catalysed by nicotinate phosphoribosyltransferase: SRT_16520.
Nicotinate D-ribonucleoside <=> Nicotinate. Nicotinate D-ribonucleoside + Orthophosphate <=> Nicotinate + alpha-D-Ribose 1-phosphate + H+ (R02295, EC 2.4.2.1). Catalysed by purine-nucleoside phosphorylase: punA (SRT_08240); purine-nucleoside phosphorylase: deoD (SRT_08260).
Deamino-NAD+ => Nicotinate D-ribonucleotide. Deamino-NAD+ + H2O <=> AMP + Nicotinate D-ribonucleotide (R03004, EC 3.6.1.22). Catalysed by NAD+ diphosphatase: SRT_12940.
NAD+ => Nicotinamide D-ribonucleotide. NAD+ + H2O <=> AMP + Nicotinamide D-ribonucleotide (R00103, EC 3.6.1.22). Catalysed by NAD+ diphosphatase: SRT_12940.
Nicotinamide D-ribonucleotide <=> NAD+. ATP + Nicotinamide D-ribonucleotide <=> Diphosphate + NAD+ (R00137, EC 2.7.7.18). Catalysed by nicotinate-nucleotide adenylyltransferase: nadD.
NAD+ => NADP+. ATP + NAD+ <=> ADP + NADP+ (R00104, EC 2.7.1.23). Catalysed by NAD+ kinase: SRT_09870.
Nicotinamide-beta-riboside <=> Nicotinamide. Nicotinamide-beta-riboside + Orthophosphate <=> Nicotinamide + alpha-D-Ribose 1-phosphate (R02294, EC 2.4.2.1). Catalysed by purine-nucleoside phosphorylase: punA; purine-nucleoside phosphorylase: deoD.

Name of this pathway: Nicotinate and nicotinamide metabolism - Streptococcus troglodytae
KEGG pathway strg00760
Class: Metabolism > Metabolism of cofactors and vitamins
